Pathway: Phosphotransferase system (PTS) - Pectobacterium parmentieri RNS 08-42-1A
KEGG pathway ppar02060
Organism: Pectobacterium parmentieri RNS 08-42-1A (Prokaryotes > Bacteria > Enterobacteria > Pectobacterium)
Genes are placed on KEGG's reference pathway by orthology. The organism may not use every step.
Class: Environmental Information Processing > Membrane transport

Interactions and regulation (reference wiring, genes placed by orthology):
Key: -> activation, -| inhibition, => induced expression, =| repressed expression, --- binding, -+- dissociation, ..> indirect effect, -/- lost interaction, ... state change.
A8F97_13880 [ptsI] -> A8F97_13875 [ptsH] (phosphorylation)
A8F97_13875 [ptsH] -> the complex of A8F97_13885 [crr] + A8F97_04645 [ptsG]; A8F97_03045 [nagE]; the complex of A8F97_11110 [malX] + A8F97_13885 [crr]; A8F97_16470 [scrA]; A8F97_04920 [bglF] group (A8F97_04920 [bglF], A8F97_14035 [bglF], A8F97_15170 [bglF], A8F97_05255 [bglF]); the complex of A8F97_06235 [ascF] + A8F97_13885 [crr]; the complex of A8F97_11225 [treB]/A8F97_15120 [treB] + A8F97_13885 [crr]; A8F97_13885 [crr]; the complex of A8F97_00990 [celB] group (A8F97_00990 [celB], A8F97_18200 [celB], A8F97_18320 [celB], A8F97_08330 [celB]) + A8F97_00995 [celA]/A8F97_18205 [celA]/A8F97_18325 [celA] + A8F97_18315 [celC]/A8F97_08335 [celC]; A8F97_19220 [mtlA]; the complex of A8F97_07530 [manZ] + A8F97_07525 [manY] + A8F97_07520 [manX]; the complex of A8F97_06700 [agaV] + A8F97_06690 [agaE] + A8F97_06695 [agaW] + A8F97_06685 [agaF]; A8F97_06685 [agaF]; A8F97_14015 [srlB]; the complex of A8F97_07380 [ulaA]/A8F97_15065 [ulaA] + cmtB/A8F97_07390 [ulaC]/A8F97_01000 [ulaC] + A8F97_07375 [ulaB]/A8F97_15070 [ulaB] (phosphorylation)
The complex of A8F97_13885 [crr] + A8F97_04645 [ptsG] is linked to D-Glucose 6-phosphate (relation type not given)
The complex of A8F97_07530 [manZ] + A8F97_07525 [manY] + A8F97_07520 [manX] is linked to D-Mannose 6-phosphate (relation type not given)
A8F97_03045 [nagE] is linked to N-Acetyl-D-glucosamine 6-phosphate (relation type not given)
The complex of A8F97_11110 [malX] + A8F97_13885 [crr] is linked to Maltose 6'-phosphate/D-Glucose 6-phosphate (relation type not given)
A8F97_04920 [bglF] group is linked to Arbutin 6-phosphate/Salicin 6-phosphate (relation type not given)
A8F97_16470 [scrA] is linked to Sucrose 6-phosphate (relation type not given)
The complex of A8F97_06235 [ascF] + A8F97_13885 [crr] is linked to Arbutin 6-phosphate/Salicin 6-phosphate/6-Phospho-beta-D-glucosyl-(1,4)-D-glucose (relation type not given)
A8F97_06685 [agaF] is linked to D-Galactosamine 6-phosphate (relation type not given)
The complex of A8F97_06700 [agaV] + A8F97_06690 [agaE] + A8F97_06695 [agaW] + A8F97_06685 [agaF] is linked to N-Acetyl-D-galactosamine 6-phosphate (relation type not given)
A8F97_13885 [crr] is linked to N-Acetylmuramic acid 6-phosphate (relation type not given)
The complex of A8F97_11225 [treB]/A8F97_15120 [treB] + A8F97_13885 [crr] is linked to alpha,alpha'-Trehalose 6-phosphate (relation type not given)
A8F97_14015 [srlB] is linked to Sorbitol 6-phosphate (relation type not given)
A8F97_19220 [mtlA] is linked to D-Mannitol 1-phosphate (relation type not given)
The complex of A8F97_07380 [ulaA]/A8F97_15065 [ulaA] + cmtB/A8F97_07390 [ulaC]/A8F97_01000 [ulaC] + A8F97_07375 [ulaB]/A8F97_15070 [ulaB] is linked to L-Ascorbate 6-phosphate (relation type not given)
The complex of A8F97_00990 [celB] group + A8F97_00995 [celA]/A8F97_18205 [celA]/A8F97_18325 [celA] + A8F97_18315 [celC]/A8F97_08335 [celC] is linked to N,N'-Diacetylchitobiose 6'-phosphate/6-Phospho-beta-D-glucosyl-(1,4)-D-glucose (relation type not given)
A8F97_13880 [ptsI] -> A8F97_09220 [fruB]/A8F97_13875 [ptsH] (phosphorylation)
A8F97_09220 [fruB]/A8F97_13875 [ptsH] -> A8F97_16710 [fruA] group (A8F97_16710 [fruA], A8F97_09210 [fruA], A8F97_16705 [fruAb], A8F97_16700 [fruB]) (phosphorylation)
D-Glucose is linked to the complex of A8F97_13885 [crr] + A8F97_04645 [ptsG] (relation type not given)
D-Mannose is linked to the complex of A8F97_07530 [manZ] + A8F97_07525 [manY] + A8F97_07520 [manX] (relation type not given)
A8F97_09215 [fruK] is linked to beta-D-Fructose 1,6-bisphosphate (relation type not given)
N-Acetyl-D-glucosamine is linked to A8F97_03045 [nagE] (relation type not given)
Maltose/D-Glucose is linked to the complex of A8F97_11110 [malX] + A8F97_13885 [crr] (relation type not given)
A8F97_01660 [ptsP] -> A8F97_16975 [ptsO] (phosphorylation)
A8F97_16975 [ptsO] -> A8F97_16965 [ptsN] (phosphorylation)
Sucrose is linked to A8F97_16470 [scrA] (relation type not given)
Arbutin/Salicin is linked to A8F97_04920 [bglF] group (relation type not given)
Arbutin/Salicin/Cellobiose is linked to the complex of A8F97_06235 [ascF] + A8F97_13885 [crr] (relation type not given)
N-Acetyl-D-galactosamine is linked to the complex of A8F97_06700 [agaV] + A8F97_06690 [agaE] + A8F97_06695 [agaW] + A8F97_06685 [agaF] (relation type not given)
D-Galactosamine is linked to A8F97_06685 [agaF] (relation type not given)
Nitrogen is linked to A8F97_16965 [ptsN] (relation type not given)
alpha,alpha-Trehalose is linked to the complex of A8F97_11225 [treB]/A8F97_15120 [treB] + A8F97_13885 [crr] (relation type not given)
N-Acetylmuramate is linked to A8F97_13885 [crr] (relation type not given)
D-Sorbitol is linked to A8F97_14015 [srlB] (relation type not given)
Mannitol is linked to A8F97_19220 [mtlA] (relation type not given)
Ascorbate is linked to the complex of A8F97_07380 [ulaA]/A8F97_15065 [ulaA] + cmtB/A8F97_07390 [ulaC]/A8F97_01000 [ulaC] + A8F97_07375 [ulaB]/A8F97_15070 [ulaB] (relation type not given)
Cellobiose/Chitobiose is linked to the complex of A8F97_00990 [celB] group + A8F97_00995 [celA]/A8F97_18205 [celA]/A8F97_18325 [celA] + A8F97_18315 [celC]/A8F97_08335 [celC] (relation type not given)

Genes:
A8F97_13880: phosphoenolpyruvate--protein phosphotransferase [K08483; EC 2.7.3.9]
A8F97_13875: PTS sugar transporter [K02784]
A8F97_13885: PTS glucose transporter subunit IIA [K02777; EC 2.7.1.-]
A8F97_04645: PTS glucose transporter subunit IIBC [K02779; EC 2.7.1.199]
A8F97_03045: PTS glucose transporter subunit IIBC [K02804; EC 2.7.1.193]
A8F97_11110: PTS glucose transporter subunit IIB [K02791; EC 2.7.1.199, 2.7.1.208]
A8F97_16470: PTS sucrose transporter subunit IIBC [K02810; EC 2.7.1.211]
A8F97_04920: PTS beta-glucoside transporter subunit IIABC [K02757; EC 2.7.1.-]
A8F97_14035: PTS beta-glucoside transporter subunit EIIBCA [K02757; EC 2.7.1.-]
A8F97_15170: PTS beta-glucoside transporter subunit IIABC [K02757; EC 2.7.1.-]
A8F97_05255: PTS beta-glucoside transporter subunit EIIBCA [K02757; EC 2.7.1.-]
A8F97_06235: PTS cellobiose/arbutin/salicin transporter subunit IIBC [K02753; EC 2.7.1.-]
A8F97_11225: PTS trehalose transporter subunit IIBC [K02819; EC 2.7.1.201]
A8F97_15120: PTS trehalose transporter subunit IIBC [K02819; EC 2.7.1.201]
A8F97_19220: PTS mannitol transporter subunit IICBA [K02800; EC 2.7.1.197]
A8F97_18315: molecular chaperone TorD [K02759; EC 2.7.1.196, 2.7.1.205]
A8F97_08335: molecular chaperone TorD [K02759; EC 2.7.1.196, 2.7.1.205]
A8F97_00995: hypothetical protein [K02760; EC 2.7.1.196, 2.7.1.205]
A8F97_18205: PTS sugar transporter subunit IIB [K02760; EC 2.7.1.196, 2.7.1.205]
A8F97_18325: PTS sugar transporter subunit IIB [K02760; EC 2.7.1.196, 2.7.1.205]
A8F97_00990: hypothetical protein [K02761]
A8F97_18200: PTS cellobiose transporter subunit IIC [K02761]
A8F97_18320: PTS cellobiose transporter subunit IIC [K02761]
A8F97_08330: PTS cellobiose transporter subunit IIC [K02761]
A8F97_07520: PTS mannose transporter subunit IIAB [K02794; EC 2.7.1.191]
A8F97_07525: PTS mannose/fructose/sorbose transporter subunit IIC [K02795]
A8F97_07530: PTS mannose transporter subunit IID [K02796]
A8F97_06685: PTS N-acetylgalactosamine transporter subunit IIA [K02744; EC 2.7.1.-]
A8F97_06700: PTS N-acetylgalactosamine transporter subunit IIB [K02745; EC 2.7.1.-]
A8F97_06695: PTS N-acetylgalactosamine transporter subunit IIC [K02746]
A8F97_06690: PTS N-acetylgalactosamine transporter subunit IID [K02747]
A8F97_14015: PTS sorbitol transporter subunit IIA [K02781; EC 2.7.1.198]
A8F97_07390: PTS fructose transporter subunit IIA [K02821; EC 2.7.1.194]
A8F97_01000: hypothetical protein [K02821; EC 2.7.1.194]
cmtB (A8F97_15075): PTS mannitol transporter subunit IIA [K02821; EC 2.7.1.194]
A8F97_07375: PTS lactose transporter subunit IIB [K02822; EC 2.7.1.194]
A8F97_15070: PTS mannitol transporter subunit IIB [K02822; EC 2.7.1.194]
A8F97_07380: PTS ascorbate transporter subunit IIC [K03475]
A8F97_15065: PTS ascorbate transporter subunit IIC [K03475]
A8F97_09220: bifunctional PTS fructose transporter subunit IIA/HPr protein [K11183; EC 2.7.1.202]
A8F97_16710: PTS fructose transporter subunit IIC [K02770; EC 2.7.1.202]
A8F97_09210: PTS fructose transporter subunit IIBC [K02770; EC 2.7.1.202]
A8F97_16705: PTS fructose transporter subunit IIB [K02769; EC 2.7.1.202]
A8F97_16700: PTS fructose transporter subunit IIA [K02768; EC 2.7.1.202]
A8F97_09215: 1-phosphofructokinase [K00882; EC 2.7.1.56]
A8F97_01660: phosphoenolpyruvate--protein phosphotransferase PtsP [K08484; EC 2.7.3.9]
A8F97_16975: phosphohistidinoprotein-hexose phosphotransferase [K08485]
A8F97_16965: PTS IIA-like nitrogen-regulatory protein PtsN [K02806; EC 2.7.1.-]
